A KEGG organism pathway
Organism: Methanoculleus bourgensis MAB1 (Prokaryotes > Archaea > Methanobacteriota > Methanoculleus)
Genes are placed on KEGG's reference pathway by orthology. The organism may not use every step.

[Genes]
* MMAB1_1374: Elongation factor 1-alpha (fragment) [K03231]
* MMAB1_1316: conserved protein of unknown function [K07562]

The pathway described above: Nucleocytoplasmic transport - Methanoculleus bourgensis MAB1
KEGG pathway mema03013
Class: Genetic Information Processing > Translation
